Lysine biosynthesis in Kordiimonas pumila N18

Genome GCF_015240255.1 (Alphaproteobacteria); 11 of 12 orthologous groups present.

- MetL1, Aspartate kinase (COG0527; EC 2.7.2.4): ICL80_RS04930 (WP_194214998.1, 406 aa)
- Asd, Aspartate-semialdehyde dehydrogenase (COG0136; EC 1.2.1.11): ICL80_RS15890 (WP_194213708.1, 340 aa)
- DapA, 4-hydroxy-tetrahydrodipicolinate synthase (COG0329; EC 4.3.3.7): ICL80_RS12245 (WP_194212679.1, 296 aa)
- DapB, 4-hydroxy-tetrahydrodipicolinate reductase (COG0289; EC 1.17.1.8): ICL80_RS02310 (WP_194214521.1, 263 aa)
- DapD, Tetrahydrodipicolinate N-succinyltransferase (COG2171; EC 2.3.1.117): ICL80_RS03880 (WP_194214808.1, 281 aa)
- AbgB, N-acetyldiaminopimelate deacetylase (COG1473; EC 3.5.1.47): ICL80_RS00625 (WP_194212891.1, 397 aa), ICL80_RS10775 (WP_194212130.1, 437 aa), ICL80_RS14990 (WP_194213537.1, 438 aa)
- DapF, Diaminopimelate epimerase (COG0253; EC 5.1.1.7): ICL80_RS15955 (WP_194213719.1, 285 aa)
- LysA, Diaminopimelate decarboxylase (COG0019; EC 4.1.1.20): ICL80_RS04095 (WP_194214845.1, 422 aa), ICL80_RS16005 (WP_194213728.1, 387 aa)
- ARO8, 2-aminoadipate aminotransferase (COG1167; EC 2.6.1.39): ICL80_RS03545 (WP_194214749.1, 473 aa), ICL80_RS17860 (WP_194214070.1, 459 aa)
- LysX, LysW-2-aminoadipate ligase (COG0189; EC 6.3.2.43): ICL80_RS02195 (WP_194214497.1, 315 aa), ICL80_RS10740 (WP_194212121.1, 714 aa), ICL80_RS14430 (WP_194213441.1, 301 aa), ICL80_RS15720 (WP_194213675.1, 382 aa)
- Saccharopine reductase, EC 1.5.1.10 (COG1748): ICL80_RS07640 (WP_194215497.1, 387 aa)
Not found in this genome: Lys2b (COG3320)
